Cofactor biosyntheses

Organism: Olea europaea
Source: Plant Reactome R-OEU-2867929

Inferred computationally, by protein orthology, from the curated rice pathway; names of forms and residue numbers follow that pathway's proteins.

Part of: Metabolism and regulation
Sub-pathways:
- Ascorbate biosynthesis
- Biotin biosynthesis II
- Chlorophyll a biosynthesis I
- Chlorophyll a biosynthesis II
- Chlorophyll cycle
- Flavin biosynthesis
- Folate polyglutamylation I
- Folate polyglutamylation II
- Gamma-glutamyl cycle
- Glutathione biosynthesis
- Glutathione redox reactions I
- Glutathione redox reactions II
- Methylerythritol phosphate pathway
- NAD biosynthesis I (from aspartate)
- Pantothenate and coenzyme A biosynthesis III
- Pantothenate biosynthesis I
- Pantothenate biosynthesis II
- Pantothenate biosynthesis III
- Phylloquinone biosynthesis
- Pyridoxal 5'-phosphate biosynthesis
- Pyridoxal 5'-phosphate salvage pathway
- Pyridoxamine anabolism
- Tetrahydrofolate biosynthesis I
- Tetrahydrofolate biosynthesis II
- Tetrapyrrole biosynthesis I
- Thiamine biosynthesis
- Vitamin E biosynthesis

Participating genes (sub-pathways included) (167): OE9A000198, OE9A000298, OE9A001212, OE9A002260, OE9A002384, OE9A003717, OE9A003734, OE9A003889, OE9A004844, OE9A005679, OE9A006337, OE9A006444, OE9A006769, OE9A008641, OE9A010669, OE9A011758, OE9A013947, OE9A015777, OE9A017121, OE9A017332, OE9A017699, OE9A019181, OE9A021501, OE9A021769, OE9A022075, OE9A022888, OE9A024348, OE9A025027, OE9A025653, OE9A026734, OE9A027270, OE9A029029, OE9A031642, OE9A032703, OE9A035343, OE9A035552, OE9A035615, OE9A035720, OE9A036926, OE9A038578, OE9A038816, OE9A040753, OE9A041530, OE9A042190, OE9A042455, OE9A042709, OE9A043218, OE9A043225, OE9A044936, OE9A045793, OE9A046306, OE9A046341, OE9A047012, OE9A047274, OE9A047471, OE9A048093, OE9A049461, OE9A050258, OE9A051712, OE9A052191, OE9A053023, OE9A053297, OE9A053420, OE9A053645, OE9A054345, OE9A054983, OE9A056970, OE9A057900, OE9A058029, OE9A060863, OE9A061251, OE9A062146, OE9A062551, OE9A063117, OE9A063920, OE9A064343, OE9A064658, OE9A064941, OE9A065104, OE9A065592, OE9A066028, OE9A066527, OE9A066637, OE9A067079, OE9A067095, OE9A067254, OE9A067572, OE9A069731, OE9A070255, OE9A070349, OE9A070993, OE9A071091, OE9A071539, OE9A071967, OE9A072049, OE9A072181, OE9A072866, OE9A072967, OE9A074514, OE9A075465, OE9A075552, OE9A075650, OE9A076845, OE9A077607, OE9A079076, OE9A080576, OE9A081698, OE9A081994, OE9A082373, OE9A083387, OE9A083489, OE9A083632, OE9A083660, OE9A086410, OE9A086980, OE9A087451, OE9A087459, OE9A088567, OE9A088768, OE9A089535, OE9A089872, OE9A089968, OE9A090345, OE9A091299, OE9A091621, OE9A091885, OE9A091956, OE9A092144, OE9A093263, OE9A093409, OE9A093520, OE9A094057, OE9A094589, OE9A095305, OE9A097631, OE9A098568, OE9A099019, OE9A099218, OE9A100168, OE9A102099, OE9A102113, OE9A102751, OE9A103097, OE9A103107, OE9A103495, OE9A104449, OE9A105163, OE9A105629, OE9A105667, OE9A106221, OE9A106308, OE9A106829, OE9A106967, OE9A107430, OE9A108710, OE9A112067, OE9A112276, OE9A113560, OE9A114577, OE9A114686, OE9A117561, OE9A117717, OE9A117724, OE9A118781, OE9A119681, OE9A120949, OE9A121576